Riboflavin metabolism in Roseimaritima ulvae DSM 25454
Subsystem of EMBL GEMs Roseimaritima ulvae DSM 25454, a genome-scale metabolic model of Roseimaritima ulvae DSM 25454. It holds 3 reactions and 2 genes.
The model file names no subsystems; reactions are grouped by the subsystem or pathway that their identifiers have in BiGG, VMH, KEGG or MetaCyc, so a group may be only a fragment of its pathway.

- FMN + H2O → Phosphate + Riboflavin in the cytosol. ACP1 FMN (EC 3.1.3.2), encoded by WP_068133462.1.
- GTP + 3 H2O → Formate + 2 H+ + Diphosphate + 2 5 Diamino 6 hydroxy 4 5 phosphoribosylamino pyrimidine in the cytosol. GTP cyclohydrolase II, encoded by WP_068137973.1.
- H+ + H2O + 2 5 Diamino 6 hydroxy 4 5 phosphoribosylamino pyrimidine → 5-Amino-6-(5'-phosphoribosylamino)uracil + Ammonium in the cytosol. Diaminohydroxyphosphoribosylaminopyrimidine deaminase, no gene assigned.